# Oxidative phosphorylation - Marmota marmota marmota (Alpine marmot)
KEGG pathway mmma00190
Organism: Marmota marmota marmota (Alpine marmot) (Eukaryotes > Animals > Mammals > Rodents)
The steps and any description are KEGG's general ones. This genome's genes are matched to them by orthology.
Class: Metabolism > Energy metabolism

[Reactions]
* Succinate + Quinone => Fumarate + Hydroquinone. Quinone + Succinate <=> Hydroquinone + Fumarate (R02164, EC 1.3.5.1). Catalysed by succinate dehydrogenase (ubiquinone) flavoprotein subunit: Sdha (107146296); succinate dehydrogenase (ubiquinone) iron-sulfur subunit: Sdhb (107141579); succinate dehydrogenase (ubiquinone) cytochrome b560 subunit: Sdhc (107147466); succinate dehydrogenase (ubiquinone) membrane anchor subunit: Sdhd (107145856), 107150640, 107151812.
* Ubiquinone + NADH + H+ => Ubiquinol + NAD+. Ubiquinone + NADH + H+ + 4 H+ <=> Ubiquinol + NAD+ + 4 H+ (R11945, EC 7.1.1.2). Catalysed by NADH dehydrogenase (ubiquinone) Fe-S protein 1: Ndufs1 (107138634); NADH dehydrogenase (ubiquinone) Fe-S protein 2: Ndufs2 (107147471); NADH dehydrogenase (ubiquinone) Fe-S protein 3: Ndufs3 (107135819); NADH dehydrogenase (ubiquinone) Fe-S protein 7: Ndufs7 (107157247); NADH dehydrogenase (ubiquinone) Fe-S protein 8: Ndufs8 (107157021); NADH dehydrogenase (ubiquinone) flavoprotein 1: Ndufv1 (107156880); NADH dehydrogenase (ubiquinone) flavoprotein 2: Ndufv2 (107139635).
* Ubiquinone + Succinate <=> Ubiquinol + Fumarate (R13223, EC 1.3.5.1). Catalysed by succinate dehydrogenase (ubiquinone) flavoprotein subunit: Sdha; succinate dehydrogenase (ubiquinone) iron-sulfur subunit: Sdhb.

[Other genes on the map]
* 107149921: LOW QUALITY PROTEIN: cytochrome b-c1 complex subunit Rieske, mitochondrial-like [K00411; EC 7.1.1.8]
* 107143017: ubiquinol-cytochrome c reductase cytochrome c1 subunit [K00413]
* 107143515: ubiquinol-cytochrome c reductase core subunit 1 [K00414]
* 107146855: ubiquinol-cytochrome c reductase core subunit 2 [K00415]
* 107141806: ubiquinol-cytochrome c reductase subunit 6 [K00416]
* 107142519: ubiquinol-cytochrome c reductase subunit 7 [K00417]
* 107148123: ubiquinol-cytochrome c reductase subunit 8 [K00418]
* 107154580: ubiquinol-cytochrome c reductase subunit 9 [K00419]
* 107157256: ubiquinol-cytochrome c reductase subunit 10 [K00420]
* Ppa2 (107141163): inorganic pyrophosphatase 2, mitochondrial [K01507; EC 3.6.1.1]
* Ppa1 (107154816): inorganic pyrophosphatase [K01507; EC 3.6.1.1]
* Atp4a (107151750): potassium-transporting ATPase alpha chain 1 [K01542; EC 7.2.2.19]
* Atp4b (107140877): potassium-transporting ATPase subunit beta isoform X3 [K01543; EC 7.2.2.19]
* Atp12a (107153774): potassium-transporting ATPase alpha chain 2 [K01544; EC 7.2.2.19]
* Atp5pb (107156135): ATP synthase F(0) complex subunit B1, mitochondrial [K02127]
* Atp5mc3 (107136940): ATP synthase F(0) complex subunit C3, mitochondrial [K02128]
* 107143163: F-type H+-transporting ATPase subunit c [K02128]
* 107147554: F-type H+-transporting ATPase subunit c [K02128]
* Atp5mc2 (107148754): ATP synthase F(0) complex subunit C2, mitochondrial [K02128]
* Atp5mc1 (107150479): ATP synthase F(0) complex subunit C1, mitochondrial isoform X2 [K02128]
* 107152831: F-type H+-transporting ATPase subunit c [K02128]
* 125613532: F-type H+-transporting ATPase subunit c [K02128]
* Atp5me (107139060): F-type H+-transporting ATPase subunit e [K02129]
* Atp5pf (107136415): ATP synthase-coupling factor 6, mitochondrial isoform X1 [K02131]
* Atp5f1a (107139527): ATP synthase subunit alpha, mitochondrial [K02132]
* Atp5f1b (107140159): ATP synthase subunit beta, mitochondrial [K02133; EC 7.1.2.2]
* Atp5f1d (107157405): ATP synthase subunit delta, mitochondrial [K02134]
* Atp5f1e (107138216): ATP synthase subunit epsilon, mitochondrial [K02135]
* 107148314: F-type H+-transporting ATPase subunit epsilon [K02135]
* Atp5f1c (107150226): ATP synthase subunit gamma, mitochondrial isoform X1 [K02136]
* Atp5po (107136450): ATP synthase subunit O, mitochondrial isoform X1 [K02137]
* Atp5pd (107157798): ATP synthase subunit d, mitochondrial [K02138]
* Atp5mg (107145807): F-type H+-transporting ATPase subunit g [K02140]
* Atp6v1h (107142388): V-type H+-transporting ATPase subunit H [K02144]
* Atp6v1a (107136306): V-type proton ATPase catalytic subunit A [K02145; EC 7.1.2.2]
* Atp6v0d2 (107142302): V-type H+-transporting ATPase subunit d [K02146]
* Atp6v0d1 (107150988): V-type H+-transporting ATPase subunit d [K02146]
* Atp6v1b1 (107137189): V-type H+-transporting ATPase subunit B [K02147]
* Atp6v1b2 (107153951): V-type H+-transporting ATPase subunit B [K02147]
* Atp6v1c2 (107137500): V-type H+-transporting ATPase subunit C [K02148]
* Atp6v1c1 (107142846): V-type H+-transporting ATPase subunit C [K02148]
* Atp6v1d (107146239): V-type H+-transporting ATPase subunit D [K02149]
* Atp6v1e2 (107137117): V-type H+-transporting ATPase subunit E [K02150]
* Atp6v1e1 (107155035): V-type H+-transporting ATPase subunit E [K02150]
* Atp6v1f (107144534): V-type H+-transporting ATPase subunit F [K02151]
* Atp6v1g3 (107140382): V-type H+-transporting ATPase subunit G [K02152]
* Atp6v1g2 (107143712): V-type H+-transporting ATPase subunit G [K02152]
* Atp6v0e2 (107148959): V-type H+-transporting ATPase subunit e [K02153]
* Atp6v0a4 (107149017): V-type H+-transporting ATPase subunit a [K02154]
* Atp6v0a1 (107150568): V-type H+-transporting ATPase subunit a [K02154]
* Atp6v0a2 (107156341): V-type H+-transporting ATPase subunit a [K02154]
* Tcirg1 (107157017): V-type H+-transporting ATPase subunit a [K02154]
* 107144362: V-type H+-transporting ATPase 16kDa proteolipid subunit [K02155]
* 107159512: protoheme IX farnesyltransferase, mitochondrial [K02257; EC 2.5.1.141]
* 107150427: cytochrome c oxidase assembly protein subunit 11 [K02258]
* Cox15 (107149787): cytochrome c oxidase assembly protein COX15 homolog isoform X1 [K02259; EC 1.17.99.9]
* 107136286: cytochrome c oxidase assembly protein subunit 17 [K02260]
* 107134718: cytochrome c oxidase subunit 4 [K02263]
* 107150843: cytochrome c oxidase subunit 4 [K02263]
* 107159065: cytochrome c oxidase subunit 4 [K02263]
* 107137948: cytochrome c oxidase subunit 5a [K02264]
* 107148749: cytochrome c oxidase subunit 5b [K02265]
* 107154122: cytochrome c oxidase subunit 5b [K02265]
* 107146984: cytochrome c oxidase subunit 6a [K02266]
* 107158712: cytochrome c oxidase subunit 6a [K02266]
* 107147180: cytochrome c oxidase subunit 6b [K02267]
* 107151834: cytochrome c oxidase subunit 6b [K02267]
* 107158929: cytochrome c oxidase subunit 6b [K02267]
* 107142829: cytochrome c oxidase subunit 6c [K02268]
* 107134143: cytochrome c oxidase subunit 7a [K02270]
* Cox7a2l (107137328): cytochrome c oxidase subunit 7a [K02270]
* 107137972: cytochrome c oxidase subunit 7a [K02270]
* 107149546: cytochrome c oxidase subunit 7a [K02270]
* 107151835: cytochrome c oxidase subunit 7a [K02270]
* 107153341: cytochrome c oxidase subunit 7a [K02270]
* 107160422: cytochrome c oxidase subunit 7a [K02270]
* 107138951: cytochrome c oxidase subunit 7b [K02271]
* 107159289: cytochrome c oxidase subunit 7b [K02271]
* 107152336: cytochrome c oxidase subunit 7c [K02272]
* 107135954: cytochrome c oxidase subunit 8 [K02273]
* 107157121: cytochrome c oxidase subunit 8 [K02273]
* Atp6v0b (107141852): V-type H+-transporting ATPase 21kDa proteolipid subunit [K03661]
* Ndufs4 (107151897): NADH dehydrogenase [ubiquinone] iron-sulfur protein 4, mitochondrial [K03937]
* Ndufs5 (107141924): NADH dehydrogenase [ubiquinone] iron-sulfur protein 5 [K03938]
* 107144351: NADH dehydrogenase (ubiquinone) Fe-S protein 5 [K03938]
* Ndufs6 (107146364): NADH dehydrogenase [ubiquinone] iron-sulfur protein 6, mitochondrial [K03939]
* Ndufv3 (107136511): NADH dehydrogenase [ubiquinone] flavoprotein 3, mitochondrial isoform X1 [K03944]
* 107146270: NADH dehydrogenase (ubiquinone) 1 alpha subcomplex subunit 1 [K03945]
* Ndufa1 (107152995): NADH dehydrogenase [ubiquinone] 1 alpha subcomplex subunit 1 [K03945]
* Ndufa2 (107141755): NADH dehydrogenase [ubiquinone] 1 alpha subcomplex subunit 2 [K03946]
* Ndufa3 (107158928): NADH dehydrogenase [ubiquinone] 1 alpha subcomplex subunit 3 [K03947]
* Coxfa4l2 (107140143): NADH dehydrogenase [ubiquinone] 1 alpha subcomplex subunit 4-like 2 isoform X1 [K03948]
* Coxfa4 (107144474): cytochrome c oxidase subunit NDUFA4 [K03948]
* Ndufa5 (107144505): NADH dehydrogenase [ubiquinone] 1 alpha subcomplex subunit 5 [K03949]
* Ndufa6 (107155829): NADH dehydrogenase [ubiquinone] 1 alpha subcomplex subunit 6 [K03950]
* Ndufa7 (107157374): NADH dehydrogenase [ubiquinone] 1 alpha subcomplex subunit 7 [K03951]
* Ndufa8 (107152121): NADH dehydrogenase [ubiquinone] 1 alpha subcomplex subunit 8 [K03952]
* Ndufa9 (107154983): NADH dehydrogenase [ubiquinone] 1 alpha subcomplex subunit 9, mitochondrial [K03953]
* Ndufa10 (107138852): NADH dehydrogenase [ubiquinone] 1 alpha subcomplex subunit 10, mitochondrial [K03954]
* Ndufab1 (107146550): acyl carrier protein, mitochondrial [K03955]
* Ndufa11 (107157461): NADH dehydrogenase [ubiquinone] 1 alpha subcomplex subunit 11 [K03956]
* 107144262: NADH dehydrogenase (ubiquinone) 1 beta subcomplex subunit 1 [K03957]
* Ndufb1 (107149970): NADH dehydrogenase [ubiquinone] 1 beta subcomplex subunit 1 [K03957]
* Ndufb2 (107149001): NADH dehydrogenase [ubiquinone] 1 beta subcomplex subunit 2, mitochondrial isoform X2 [K03958]
* Ndufb3 (107138601): NADH dehydrogenase [ubiquinone] 1 beta subcomplex subunit 3 [K03959]
* 107151079: NADH dehydrogenase (ubiquinone) 1 beta subcomplex subunit 3 [K03959]
* Ndufb4 (107143262): NADH dehydrogenase [ubiquinone] 1 beta subcomplex subunit 4 [K03960]
* 107152489: NADH dehydrogenase (ubiquinone) 1 beta subcomplex subunit 4 [K03960]
* Ndufb5 (107149458): NADH dehydrogenase [ubiquinone] 1 beta subcomplex subunit 5, mitochondrial [K03961]
* Ndufb6 (107147859): NADH dehydrogenase [ubiquinone] 1 beta subcomplex subunit 6 [K03962]
* Ndufb7 (107145272): NADH dehydrogenase [ubiquinone] 1 beta subcomplex subunit 7 [K03963]
* Ndufb8 (107149806): NADH dehydrogenase [ubiquinone] 1 beta subcomplex subunit 8, mitochondrial isoform X1 [K03964]
* Ndufb9 (107142910): NADH dehydrogenase [ubiquinone] 1 beta subcomplex subunit 9 isoform X1 [K03965]
* Ndufb10 (107146729): NADH dehydrogenase [ubiquinone] 1 beta subcomplex subunit 10 [K03966]
* Ndufc1 (107136771): NADH dehydrogenase [ubiquinone] 1 subunit C1, mitochondrial [K03967]
* Ndufc2 (107135475): NADH dehydrogenase [ubiquinone] 1 subunit C2 [K03968]
* 107135575: cytochrome c [K08738]
* 107136200: cytochrome c [K08738]
* 107146118: cytochrome c [K08738]
* 107149067: cytochrome c [K08738]
* 107151095: cytochrome c [K08738]
* 107161017: cytochrome c [K08738]
* 125618140: cytochrome c [K08738]
* 107135241: NADH dehydrogenase (ubiquinone) 1 beta subcomplex subunit 11 [K11351]
* Ndufb11 (107138463): LOW QUALITY PROTEIN: NADH dehydrogenase [ubiquinone] 1 beta subcomplex subunit 11, mitochondrial [K11351]
* Ndufa12 (107140004): NADH dehydrogenase [ubiquinone] 1 alpha subcomplex subunit 12 isoform X1 [K11352]
* Ndufa13 (107145383): NADH dehydrogenase [ubiquinone] 1 alpha subcomplex subunit 13 [K11353]
* Lhpp (107152852): LOW QUALITY PROTEIN: phospholysine phosphohistidine inorganic pyrophosphate phosphatase [K11725; EC 3.6.1.1, 3.1.3.-]

[Modules complete in this genome]
* NADH dehydrogenase (ubiquinone) Fe-S protein/flavoprotein complex, mitochondria (M00143)
* NADH dehydrogenase (ubiquinone) 1 alpha subcomplex (M00146)
* NADH dehydrogenase (ubiquinone) 1 beta subcomplex (M00147)
* Succinate dehydrogenase (ubiquinone) (M00148)
